One subsystem of EMBL GEMs Corynebacterium resistens DSM 45100, a genome-scale metabolic model of Corynebacterium resistens DSM 45100: 6 reactions and 5 genes.
The model file names no subsystems; reactions are grouped by the subsystem or pathway that their identifiers have in BiGG, VMH, KEGG or MetaCyc, so a group may be only a fragment of its pathway.

reaction | equation | compartment | EC | gene rule | PMID
Lysine oxygenase | L-Lysine + O2 → CO2 + H+ + H2O + 5-Aminopentanamide | cytosol | 1.13.12.2 | - | -
APENTAMAH | H2O + 5-Aminopentanamide → 5-Aminopentanoate + Ammonia | cytosol | 3.5.1.30 | WP_013887696.1 | -
5-aminopentanoate:2-oxoglutarate aminotransferase | 2-Oxoglutarate + 5-Aminopentanoate ⇌ L-Glutamate + 5-Oxopentanoate | cytosol | 2.6.1.48 | - | -
Glutarate-semialdehyde:NAD+ oxidoreductase | H2O + NAD+ + 5-Oxopentanoate → 2 H+ + NADH + Glutarate | cytosol | 1.2.1.20 | WP_013887757.1 or WP_013889103.1 or WP_013889346.1 | -
Glutaryl-CoA synthetase | ATP + CoA + Glutarate → ADP + Phosphate + Glutaryl-CoA | cytosol | 6.2.1.6 | - | -
Glutaryl-CoA dehydrogenase (citosol) | FAD + H+ + Glutaryl-CoA → Crotonoyl-CoA + CO2 + FADH2 | cytosol | 1.3.99.7 | WP_042378741.1 | -

Subsystem: Lysine metabolism